A KEGG organism pathway
Organism: Euwallacea fornicatus (polyphagous shot-hole borer) (Eukaryotes > Animals > Insects > Coleoptera)
Derived from the reference map by orthology, which does not show that the pathway is active here.
Only part of this genome's gene assignments is listed here.

## Interactions and regulation (reference wiring, genes placed by orthology)
* fj inhibits ds.
* ds binds ft.
* ft indirectly inhibits dachs.
* ft activates ex.
* dachs inhibits wts.
* wts inhibits yki by phosphorylation.
* ex binds Mer.
* Mer binds kibra.
* Mer activates sav.
* kibra activates sav.
* ed binds ed.
* ed binds 136340261 [ACTB_G1] group (136340261 [ACTB_G1], 136340262 [ACTB_G1], 136341003 [ACTB_G1], 136346230 [ACTB_G1]).
* 136340261 [ACTB_G1] group indirectly inhibits wts.
* 136346389 [CSNK1E] activates ft by phosphorylation.
* lft activates ft.
* l(2)gl inhibits 136341335 [PRKCI].
* 136341335 [PRKCI] indirectly activates Rassf.
* egr activates wgn.
* wgn indirectly activates bsk.
* bsk indirectly inhibits wts.
* Gug binds ft.
* app indirectly activates dachs.
* fj activates ft.
* The complex of yki + scalloped induces expression of CycE, ex, kibra, fj, crb, dally, wg, 136348766 [VN] and 136344550 [KRN].
* crb binds crb.
* crb activates ex.
* jub inhibits sav and wts.
* l(2)gl indirectly inhibits yki.

## Genes
* dally (136350858): dally [K02306]
* wg (136339545): wingless-type MMTV integration site family, member 1 [K03209]
* Pp2A-29B (136340815): serine/threonine-protein phosphatase 2A regulatory subunit A [K03456]
* 136350343: serine/threonine-protein phosphatase 2A regulatory subunit A [K03456]
* baz (136348344): partitioning defective protein 3 [K04237]
* tws (136342676): serine/threonine-protein phosphatase 2A regulatory subunit B [K04354]
* mts (136347362): serine/threonine-protein phosphatase 2A catalytic subunit [K04382; EC 3.1.3.16]
* bsk (136339953): mitogen-activated protein kinase 8/9/10 (c-Jun N-terminal kinase) [K04440; EC 2.7.11.24]
* Mad (136346449): mothers against decapentaplegic homolog 1 [K04676]
* Gug (136344979): arginine-glutamic acid dipeptide repeats protein [K05628]
* 136340261: actin-5C-like [K05692]
* 136340262: actin-5C [K05692]
* 136341003: actin, muscle [K05692]
* 136346230: actin, muscle-like [K05692]
* 136341335: atypical protein kinase C-like [K06069; EC 2.7.11.13]
* sdt (136346980): MAGUK p55 subfamily member 5 [K06091]
* par-6 (136342134): partitioning defective protein 6 [K06093]
* l(2)gl (136346441): lethal(2) giant larvae protein [K06094]
* 136341414: multiple PDZ domain protein [K06095]
* CycE (136347410): G1/S-specific cyclin-E1 [K06626]
* 14-3-3epsilon (136347478): 14-3-3 protein epsilon [K06630]
* mats (136341337): MOB kinase activator 1 [K06685]
* wts (136345363): serine/threonine-protein kinase LATS1/2 [K08791; EC 2.7.11.1]
* 136346389: casein kinase 1, epsilon [K08960; EC 2.7.11.1]
* scalloped (136349103): transcriptional enhancer factor [K09448]
* Rassf (136345807): Ras association domain-containing protein 2/4 [K09851]
* dlg1 (136340593): disks large protein 1 [K12076]
* scrib (136345880): protein scribble [K16175]
* 14-3-3zeta (136348537): 14-3-3 protein beta/theta/zeta [K16197]
* ds (136347778): protocadherin-16/23 [K16507]
* ft (136340748): protocadherin Fat 4 [K16669]
* hth (136348718): homeobox protein homothorax [K16672]
* lft (136350619): LIX1-like protein [K16673]
* fj (136344919): four-jointed box protein 1 [K16674]
* app (136350911): palmitoyltransferase ZDHHC14/18 [K16675; EC 2.3.1.225]
* 136345107: lipoma-prefererred partner [K16676]
* dachs (136349129): dachs [K16677]
* egr (136339416): eiger [K16678]
* wgn (136342891): wengen [K16679]
* ed (136344087): (RefSeq) cell adhesion molecule DSCAM isoform X1 [K16680]
* crb (136343771): protein crumbs [K16681]
* jub (136350861): LIM domain-containing protein [K16682]
* ex (136342885): protein expanded [K16683]
* Mer (136342424): (RefSeq) merlin [K16684]
* kibra (136342979): protein KIBRA [K16685]
* sav (136343856): scaffold protein salvador [K16686]
* yki (136348572): transcriptional coactivator YAP1 [K16687]
* 136348766: protein vein [K16690]
* 136344550: keren [K16691]
* Dlg5 (136338830): discs large protein 5 [K24050]

Name of this pathway: Hippo signaling pathway - fly - Euwallacea fornicatus (polyphagous shot-hole borer)
KEGG pathway efor04391
Class: Environmental Information Processing > Signal transduction

Hippo signaling is an evolutionarily conserved signaling pathway that controls organ size during development from flies to humans. The core of the drosophila pathway is a kinase cascade consisting of four proteins including Hippo, Salvador, Warts and Mats. Upon activation by stimuli such as high cell density in cell culture, the Hippo pathway kinase cascade phosphorylates and inhibits the transcriptional co-activator Yorkie, thereby promoting cell apoptosis and restricting organ size overgrowth. When the Hippo pathway is inactivated, Yorkie translocates into the nucleus to bind to transcriptional factors to promote cell growth and proliferation.
